MapMan bin: RNA processing > pre-mRNA splicing > U1/U2/U4/U5-associated Sm accessory ribonucleoprotein complex > component Sm-D3
Species: Eragrostis curvula
Database: MapMan bin assignment (PLAZA 5.0)
Identifier: 16.2.2.4
Parent bin: RNA processing > pre-mRNA splicing > U1/U2/U4/U5-associated Sm accessory ribonucleoprotein complex

Genes assigned to this bin (3):
- EJB05_25546
- EJB05_47562
- EJB05_07385
